Nitrate reduction (assimilation) in Mixta intestinalis

Class: Nitrogen metabolism. Proteins placed by automatic annotation (unreviewed entries).

Other members. Genes: nasD (C7M51_03868, A0A6P1Q504)
